Dimethylallyl diphosphate biosynthesis in Muricoccus nepalensis

Class: Isoprenoid biosynthesis. Proteins placed by automatic annotation (unreviewed entries).

Sub-pathway: dimethylallyl diphosphate from (2E)-4-hydroxy-3-methylbutenyl diphosphate
Step 1 of 1: 4-hydroxy-3-methylbut-2-enyl diphosphate reductase (EC 1.17.7.4). Genes: ispH (EAH89_04415, A0A502GFD4)
  isopentenyl diphosphate + 2 oxidized [2Fe-2S]-[ferredoxin] + H2O = (2E)-4-hydroxy-3-methylbut-2-enyl diphosphate + 2 reduced [2Fe-2S]-[ferredoxin] + 2 H(+) [RHEA:24488]
  dimethylallyl diphosphate + 2 oxidized [2Fe-2S]-[ferredoxin] + H2O = (2E)-4-hydroxy-3-methylbut-2-enyl diphosphate + 2 reduced [2Fe-2S]-[ferredoxin] + 2 H(+) [RHEA:24825]
Step 1 of 1: 4-hydroxy-3-methylbut-2-enyl diphosphate reductase (EC 1.17.7.4). Genes: ispH (EAH89_18980, A0A502FSE0)
  dimethylallyl diphosphate + 2 oxidized [2Fe-2S]-[ferredoxin] + H2O = (2E)-4-hydroxy-3-methylbut-2-enyl diphosphate + 2 reduced [2Fe-2S]-[ferredoxin] + 2 H(+) [RHEA:24825]
  isopentenyl diphosphate + 2 oxidized [2Fe-2S]-[ferredoxin] + H2O = (2E)-4-hydroxy-3-methylbut-2-enyl diphosphate + 2 reduced [2Fe-2S]-[ferredoxin] + 2 H(+) [RHEA:24488]
